Nicotinate and nicotinamide metabolism in Akkermansia sp. KLE1605 (metagenomic species pangenome msp_0201)
Subsystem of Gut microbiome atlas model msp_0201, a genome-scale metabolic model of Akkermansia sp. KLE1605 (metagenomic species pangenome msp_0201). It holds 21 reactions.
The model file names no subsystems; reactions are grouped by the subsystem or pathway that their identifiers have in BiGG, VMH, KEGG or MetaCyc, so a group may be only a fragment of its pathway.

- H2O + NAD -> AMP + Nicotinamide ribonucleotide in the cytosol. NAD+ phosphohydrolase (EC 3.6.1.22, 3.6.1.9), no gene assigned.
- ATP + Nicotinamide ribonucleotide <-> NAD + PPi in the cytosol. ATP:nicotinamide-nucleotide adenylyltransferase (EC 2.7.7.1, 2.7.7.18), no gene assigned.
- PPi + Nicotinamide ribonucleotide <-> H+ + PRPP + Nicotinamide in the cytosol. Nicotinamide-nucleotide:pyrophosphate (EC 2.4.2.12), no gene assigned.
- PPi + Nicotinate ribonucleotide <-> H+ + PRPP + Niacin in the cytosol. Nicotinate D-ribonucleotide:pyrophosphate phosphoribosyltransferase (EC 2.4.2.11), no gene assigned.
- CO2 + PPi + Nicotinate ribonucleotide <-> 2 H+ + PRPP + Quinolinate in the cytosol. Nicotinate-nucleotide:pyrophosphate phosphoribosyltransferase (EC 2.4.2.19), no gene assigned.
- Phosphate + Nicotinate D-ribonucleoside <-> Niacin + Ribose 1-phosphate in the cytosol. Nicotinate D-ribonucleoside:orthophosphate ribosyltransferase (EC 2.4.2.1), no gene assigned.
- Phosphate + N-Ribosylnicotinamide <-> Nicotinamide + Ribose 1-phosphate in the cytosol. N-Ribosylnicotinamide:orthophosphate ribosyltransferase (EC 2.4.2.1), no gene assigned.
- H2O + Nicotinamide -> NH3 + Niacin in the cytosol. Nicotinamide amidohydrolase (EC 3.5.1.19), no gene assigned.
- H2O + Nicotinamide ribonucleotide -> NH3 + Nicotinate ribonucleotide in the cytosol. Nicotinamide-D-ribonucleotide amidohydrolase (EC 3.5.1.42), no gene assigned.
- ATP + Nicotinate ribonucleotide <-> PPi + Deamido-NAD in the cytosol. ATP:nicotinamide-nucleotide adenylyltransferase (EC 2.7.7.1, 2.7.7.18), no gene assigned.
- ATP + NH3 + Deamido-NAD -> NAD + PPi + AMP in the cytosol. Deamino-NAD+:ammonia ligase (AMP-forming) (EC 6.3.1.5), no gene assigned.
- H2O + ATP + L-Glutamine + Deamido-NAD -> NAD + PPi + AMP + L-Glutamate in the cytosol. Deamido-NAD+:L-glutamine amido-ligase (AMP-forming) (EC 6.3.5.1), no gene assigned.
- H2O + Deamido-NAD -> AMP + Nicotinate ribonucleotide in the cytosol. Deamino-NAD+ nucleotidohydrolase (EC 3.6.1.9, 3.6.1.22), no gene assigned.
- H2O + Nicotinate ribonucleotide -> Phosphate + H+ + Nicotinate D-ribonucleoside in the cytosol. Nicotinate D-ribonucleotide phosphohydrolase (EC 3.1.3.5), no gene assigned.
- H2O + Nicotinamide ribonucleotide -> Phosphate + H+ + N-Ribosylnicotinamide in the cytosol. Nicotinamide ribonucleotide phosphohydrolase (EC 3.1.3.5), no gene assigned.
- H2O + N-Ribosylnicotinamide -> H+ + D-Ribose + Nicotinamide in the cytosol. N-Ribosylnicotinamide ribohydrolase (EC 3.2.2.1), no gene assigned.
- ATP + NAD -> NADP + ADP in the cytosol. ATP:NAD+ 2'-phosphotransferase (EC 2.7.1.23), no gene assigned.
- NAD + NADPH <-> NADH + NADP in the cytosol. NADPH:NAD+ oxidoreductase (B-specific) (EC 1.6.1.1, 1.6.1.2), no gene assigned.
- O2 + L-Aspartate -> H2O2 + H+ + Iminoaspartate in the cytosol. L-aspartate oxidase (EC 1.4.3.16), no gene assigned.
- Glycerone-phosphate + Iminoaspartate -> 2 H2O + Phosphate + H+ + Quinolinate in the cytosol. quinolinate synthase (EC 2.5.1.72), no gene assigned.
- H2O + Maleamate -> NH3 + Maleate in the cytosol. Pyrazinamidase (EC 3.5.1.-), no gene assigned.